Dimethylallyl diphosphate biosynthesis in Nitrosococcus watsonii C-113

Class: Isoprenoid biosynthesis. Proteins placed by automatic annotation (unreviewed entries).

Sub-pathway: dimethylallyl diphosphate from (2E)-4-hydroxy-3-methylbutenyl diphosphate
Step 1 of 1: 4-hydroxy-3-methylbut-2-enyl diphosphate reductase (EC 1.17.7.4). Genes: ispH (Nwat_1372, D8K5W2)
  isopentenyl diphosphate + 2 oxidized [2Fe-2S]-[ferredoxin] + H2O = (2E)-4-hydroxy-3-methylbut-2-enyl diphosphate + 2 reduced [2Fe-2S]-[ferredoxin] + 2 H(+) [RHEA:24488]
  dimethylallyl diphosphate + 2 oxidized [2Fe-2S]-[ferredoxin] + H2O = (2E)-4-hydroxy-3-methylbut-2-enyl diphosphate + 2 reduced [2Fe-2S]-[ferredoxin] + 2 H(+) [RHEA:24825]
